Cytoskeleton organisation > plastid movement > accessory motility factor (KAC)
Saccharum spontaneum, MapMan bin assignment (PLAZA 5.0)

Identifier: 20.5.2
Parent bin: Cytoskeleton organisation > plastid movement

Genes assigned to this bin (2):
- Sspon.08G0011540-2B
- Sspon.08G0011540-3D
